A KEGG organism pathway
Organism: Gloeocapsopsis dulcis (Prokaryotes > Bacteria > Cyanobacteriota > Gloeocapsopsis)
Genes are placed on KEGG's reference pathway by orthology. The organism may not use every step.

[Genes]
- mutS (P0S91_13595): DNA mismatch repair protein MutS [K03555]
- P0S91_10600: endonuclease MutS2 [K07456]
- mutL (P0S91_13255): DNA mismatch repair endonuclease MutL [K03572]
- P0S91_18095: ATP-dependent helicase [K03657; EC 5.6.2.4]
- pcrA (P0S91_22310): DNA helicase PcrA [K03657; EC 5.6.2.4]
- xseA (P0S91_16085): exodeoxyribonuclease VII large subunit [K03601; EC 3.1.11.6]
- xseB (P0S91_16090): exodeoxyribonuclease VII small subunit [K03602; EC 3.1.11.6]
- recJ (P0S91_15115): single-stranded-DNA-specific exonuclease RecJ [K07462; EC 3.1.-.-]
- recJ (P0S91_21990): single-stranded-DNA-specific exonuclease RecJ [K07462; EC 3.1.-.-]
- P0S91_16120: single-stranded DNA-binding protein [K03111]
- P0S91_11295: DNA polymerase III subunit alpha [K02337; EC 2.7.7.7]
- P0S91_11305: OB-fold nucleic acid binding domain-containing protein [K02337; EC 2.7.7.7]
- dnaN (P0S91_19675): DNA polymerase III subunit beta [K02338; EC 2.7.7.7]
- P0S91_12495: DNA polymerase III subunit gamma/tau [K02343; EC 2.7.7.7]
- holA (P0S91_19285): DNA polymerase III subunit delta [K02340; EC 2.7.7.7]
- holB (P0S91_12100): DNA polymerase III subunit delta' [K02341; EC 2.7.7.7]
- ligA (P0S91_02190): NAD-dependent DNA ligase LigA [K01972; EC 6.5.1.2]
- P0S91_15685: DNA adenine methylase [K06223; EC 2.1.1.72]

Name of this pathway: Mismatch repair - Gloeocapsopsis dulcis
KEGG pathway gdu03430
Class: Genetic Information Processing > Replication and repair
